Hydrogen sulfide biosynthesis in Aureimonas pseudogalii

Class: Sulfur metabolism. Proteins placed by automatic annotation (unreviewed entries).

Sub-pathway: sulfite from sulfate
Step 1 of 3: sulfate adenylyltransferase (EC 2.7.7.4). Genes: cysD (GGR04_003644, A0A7W6H702)
  sulfate + ATP + H(+) = adenosine 5'-phosphosulfate + diphosphate [RHEA:18133]
Step 2 of 3: adenylyl-sulfate kinase (EC 2.7.1.25). Genes: cysC (GGR04_003513, A0A7W6MLB5)
  adenosine 5'-phosphosulfate + ATP = 3'-phosphoadenylyl sulfate + ADP + H(+) [RHEA:24152]
